Target: Selenbp2
Organism: Mus musculus (translated from human by orthology)
Evidence: text mining, prediction, high-throughput screens or automatic expansion of pathway diagrams; not curated as such by hand
Identifier: A0A0R4J135

Text-mined or predicted regulation:
1. Transcription factors without a cited paper, each regulates transcription of Selenbp2: Cebpa [ARACNe-GTEx, PAZAR, DoRothEA confidence D]; Ctcf, Egr1, Hnf4a, Sox2, Tfap2c [PAZAR, DoRothEA confidence D]; Foxa1 [ENCODE-proximal, PAZAR, DoRothEA confidence D]; Nr5a2 [ReMap, DoRothEA confidence D]